L-arginine biosynthesis in Aspergillus bertholletiae

Class: Amino-acid biosynthesis. Proteins placed by automatic annotation (unreviewed entries).

Sub-pathway: L-arginine from L-ornithine and carbamoyl phosphate
Step 3 of 3: argininosuccinate lyase (EC 4.3.2.1). Genes: BDV26DRAFT_261432 (A0A5N7BA15)
  2-(N(omega)-L-arginino)succinate = fumarate + L-arginine [RHEA:24020]

Sub-pathway: N(2)-acetyl-L-ornithine from L-glutamate
Step 1 of 4: amino-acid N-acetyltransferase (EC 2.3.1.1). Genes: BDV26DRAFT_292994 (A0A5N7B6A9)
  L-glutamate + acetyl-CoA = N-acetyl-L-glutamate + CoA + H(+) [RHEA:24292]
Step 1 of 4: amino-acid N-acetyltransferase (EC 2.3.1.1); glutamate N-acetyltransferase (EC 2.3.1.35). Genes: BDV26DRAFT_289462 (A0A5N7BI26)
  L-glutamate + acetyl-CoA = N-acetyl-L-glutamate + CoA + H(+) [RHEA:24292]
  N(2)-acetyl-L-ornithine + L-glutamate = N-acetyl-L-glutamate + L-ornithine [RHEA:15349]

Not placed at a step:
Other members. Genes: BDV26DRAFT_261757 (A0A5N7B993), BDV26DRAFT_261677 (A0A5N7B9M6), BDV26DRAFT_252157 (A0A5N7BMP6)
